# Fluorobenzoate degradation - Methylobacterium currus
KEGG pathway mee00364
Organism: Methylobacterium currus (Prokaryotes > Bacteria > Alphaproteobacteria > Methylobacterium)
Genes are placed on KEGG's reference pathway by orthology. The organism may not use every step.
Class: Metabolism > Xenobiotics biodegradation and metabolism

Reactions:
Bromoxynil => 3,5-Dibromo-4-hydroxybenzamide. Bromoxynil + H2O <=> 3,5-Dibromo-4-hydroxybenzamide (R07780, EC 4.2.1.84). Catalysed by nitrile hydratase subunit alpha: nthA (DA075_23830); nitrile hydratase subunit beta: nthB (DA075_23835).
2-Fluorobenzoate => 2-Fluorocyclohexadiene-cis,cis-1,2-diol-1-carboxylate. 2-Fluorobenzoate + NADH + H+ + Oxygen <=> 2-Fluorocyclohexadiene-cis,cis-1,2-diol-1-carboxylate + NAD+ (R08100, EC 1.14.12.10). Catalysed by benzoate/toluate 1,2-dioxygenase subunit alpha: benA (DA075_16985); benzoate/toluate 1,2-dioxygenase subunit beta: benB (DA075_16980); benzoate/toluate 1,2-dioxygenase reductase component: DA075_16975.
2-Fluorobenzoate => 6-Fluorocyclohexadiene-cis,cis-1,2-diol-1-carboxylate. 2-Fluorobenzoate + NADH + H+ + Oxygen <=> 6-Fluorocyclohexadiene-cis,cis-1,2-diol-1-carboxylate + NAD+ (R08101, EC 1.14.12.10). Catalysed by benzoate/toluate 1,2-dioxygenase subunit alpha: benA; benzoate/toluate 1,2-dioxygenase subunit beta: benB; benzoate/toluate 1,2-dioxygenase reductase component: DA075_16975.
3-Fluorocatechol => 2-Fluoro-cis,cis-muconate. 3-Fluorocatechol + Oxygen <=> 2-Fluoro-cis,cis-muconate (R08114, EC 1.13.11.1). Catalysed by catechol 1,2-dioxygenase: catA (DA075_16965).
5-Fluoromuconolactone => 2-Maleylacetate. 5-Fluoromuconolactone + H2O <=> 2-Maleylacetate + Hydrofluoric acid (R08120, EC 3.1.1.45). Catalysed by carboxymethylenebutenolidase: DA075_09220.
4-Fluorocatechol => 3-Fluoro-cis,cis-muconate. 4-Fluorocatechol + Oxygen <=> 3-Fluoro-cis,cis-muconate (R08115, EC 1.13.11.1). Catalysed by catechol 1,2-dioxygenase: catA.
3-Fluoro-cis,cis-muconate <=> 4-Fluoromuconolactone (R08116, EC 5.5.1.1). Catalysed by muconate cycloisomerase: DA075_02810, DA075_16960.
4-Fluoromuconolactone => 2-Maleylacetate. 4-Fluoromuconolactone + H2O <=> 2-Maleylacetate + Hydrofluoric acid (R08121, EC 3.1.1.45). Catalysed by carboxymethylenebutenolidase: DA075_09220.
3-Fluorobenzoate => 3-Fluorocyclohexadiene-cis,cis-1,2-diol-1-carboxylate. 3-Fluorobenzoate + NADH + Oxygen + H+ <=> 3-Fluorocyclohexadiene-cis,cis-1,2-diol-1-carboxylate + NAD+ (R08108, EC 1.14.12.10). Catalysed by benzoate/toluate 1,2-dioxygenase subunit alpha: benA; benzoate/toluate 1,2-dioxygenase subunit beta: benB; benzoate/toluate 1,2-dioxygenase reductase component: DA075_16975.
3-Fluorocyclohexadiene-cis,cis-1,2-diol-1-carboxylate => 3-Fluorocatechol. 3-Fluorocyclohexadiene-cis,cis-1,2-diol-1-carboxylate + NAD+ <=> 3-Fluorocatechol + NADH + CO2 + H+ (R08111, EC 1.3.1.25). Catalysed by dihydroxycyclohexadiene carboxylate dehydrogenase: DA075_16970.
3-Fluorobenzoate => 5-Fluorocyclohexadiene-cis,cis-1,2-diol-1-carboxylate. 3-Fluorobenzoate + NADH + H+ + Oxygen <=> 5-Fluorocyclohexadiene-cis,cis-1,2-diol-1-carboxylate + NAD+ (R08109, EC 1.14.12.10). Catalysed by benzoate/toluate 1,2-dioxygenase subunit alpha: benA; benzoate/toluate 1,2-dioxygenase subunit beta: benB; benzoate/toluate 1,2-dioxygenase reductase component: DA075_16975.
5-Fluorocyclohexadiene-cis,cis-1,2-diol-1-carboxylate => 4-Fluorocatechol. 5-Fluorocyclohexadiene-cis,cis-1,2-diol-1-carboxylate + NAD+ <=> 4-Fluorocatechol + NADH + CO2 + H+ (R08112, EC 1.3.1.25). Catalysed by dihydroxycyclohexadiene carboxylate dehydrogenase: DA075_16970.
4-Fluorobenzoate => 4-Fluorocyclohexadiene-cis,cis-1,2-diol-1-carboxylate. 4-Fluorobenzoate + NADH + H+ + Oxygen <=> 4-Fluorocyclohexadiene-cis,cis-1,2-diol-1-carboxylate + NAD+ (R08110, EC 1.14.12.10). Catalysed by benzoate/toluate 1,2-dioxygenase subunit alpha: benA; benzoate/toluate 1,2-dioxygenase subunit beta: benB; benzoate/toluate 1,2-dioxygenase reductase component: DA075_16975.
4-Fluorocyclohexadiene-cis,cis-1,2-diol-1-carboxylate => 4-Fluorocatechol. 4-Fluorocyclohexadiene-cis,cis-1,2-diol-1-carboxylate + NAD+ <=> 4-Fluorocatechol + NADH + CO2 + H+ (R08113, EC 1.3.1.25). Catalysed by dihydroxycyclohexadiene carboxylate dehydrogenase: DA075_16970.

Compounds on the reference map, across all species:
Catechol; 2-Maleylacetate; 2-Chlorobenzoate; 2-Fluorobenzoate; 3-Fluorobenzoate; 4-Chlorobenzoate; 4-Fluorobenzoate; 4-Fluorobenzoyl-CoA; 4-Hydroxybenzoyl-CoA; 3,5-Dibromo-4-hydroxybenzoate; Bromoxynil; 4-Chlorobenzoyl-CoA; 2,4-Dichlorobenzoate; 2,4-Dichlorobenzoyl-CoA; Fluorobenzene; 3,5-Dibromo-4-hydroxybenzamide; 2,6-Dibromophenol; 2,6-Dibromohydroquinone; 2-Bromomaleylacetate; 3-Fluorocatechol; 4-Fluorocatechol; 3-Fluoro-cis,cis-muconate; 2-Fluoro-cis,cis-muconate; 4-Fluoromuconolactone; 5-Fluoromuconolactone; 3-Fluorocyclohexadiene-cis,cis-1,2-diol-1-carboxylate; 5-Fluorocyclohexadiene-cis,cis-1,2-diol-1-carboxylate; 4-Fluorocyclohexadiene-cis,cis-1,2-diol-1-carboxylate; 6-Fluorocyclohexadiene-cis,cis-1,2-diol-1-carboxylate; 2-Fluorocyclohexadiene-cis,cis-1,2-diol-1-carboxylate; 4-Fluorocyclohexadiene-cis,cis-1,2-diol; 1-Fluorocyclohexadiene-cis,cis-1,2-diol

Related pathways:
Benzoate degradation; Dioxin degradation
